23S rRNA modification in Gluconacetobacter diazotrophicus PA1 5 ATCC 49037

Genome GCF_000021325.1 (Alphaproteobacteria); 6 of 12 orthologous groups present.

- RlmE, 23S rRNA U2552 (ribose-2'-O)-methylase RlmE/FtsJ (COG0293; EC 2.1.1.166): GDIA_RS00470 (WP_012225427.1, 264 aa)
  uridine(2552) in 23S rRNA + S-adenosyl-L-methionine = 2'-O-methyluridine(2552) in 23S rRNA + S-adenosyl-L-homocysteine + H(+)
- RlmH, 23S rRNA pseudoU1915 N3-methylase RlmH (COG1576; EC 2.1.1.177): GDIA_RS05375 (WP_012553575.1, 152 aa)
  pseudouridine(1915) in 23S rRNA + S-adenosyl-L-methionine = N(3)-methylpseudouridine(1915) in 23S rRNA + S-adenosyl-L-homocysteine + H(+)
- RlmJ, 23S rRNA A2030 N6-methylase RlmJ (COG2961; EC 2.1.1.266): GDIA_RS01500 (WP_012225795.1, 275 aa)
  adenosine(2030) in 23S rRNA + S-adenosyl-L-methionine = N(6)-methyladenosine(2030) in 23S rRNA + S-adenosyl-L-homocysteine + H(+)
- RlmM, 23S rRNA C2498 (ribose-2'-O)-methylase RlmM (COG2933; EC 2.1.1.186): GDIA_RS16350 (WP_012227467.1, 335 aa)
  cytidine(2498) in 23S rRNA + S-adenosyl-L-methionine = 2'-O-methylcytidine(2498) in 23S rRNA + S-adenosyl-L-homocysteine + H(+)
- RlmN, 23S rRNA A2503 and tRNA A37 adenine C2-methylase RlmN (COG0820; EC 2.1.1.192): GDIA_RS00435 (WP_231854313.1, 385 aa)
  (1) adenosine(2503) in 23S rRNA + 2 reduced [2Fe-2S]-[ferredoxin] + 2 S-adenosyl-L-methionine = 2-methyladenosine(2503) in 23S rRNA + 5'-deoxyadenosine + L-methionine + 2 oxidized [2Fe-2S]-[ferredoxin] + S-adenosyl-L-homocysteine. (2) adenosine(37) in tRNA + 2 reduced [2Fe-2S]-[ferredoxin] + 2 S-adenosyl-L-methionine = 2-methyladenosine(37) in tRNA + 5'-deoxyadenosine + L-methionine + 2 oxidized [2Fe-2S]-[ferredoxin] + S-adenosyl-L-homocysteine
- RluA, 23S rRNA- or tRNA-specific pseudouridine synthase RluA (COG0564; EC 5.4.99.28;EC 5.4.99.29): GDIA_RS02385 (WP_012553144.1, 322 aa), GDIA_RS02485 (WP_012226160.1, 325 aa), GDIA_RS10115 (WP_012224525.1, 227 aa)
  uridine(32) in tRNA = pseudouridine(32) in tRNA; uridine(746) in 23S rRNA = pseudouridine(746) in 23S rRNA
Not found in this genome: RlmF (COG3129), RlmK (COG1092), RlmL (COG0116), RlhA (COG0826), MrnC (COG1939), YhaM (COG3481)
